Organism: Aegilops tauschii
Source: MapMan bin assignment (PLAZA 5.0)

Sensing and signalling (12):
AET1Gv20044900, AET1Gv20619900, AET2Gv20072400, AET2Gv20354300, AET2Gv20388800, AET3Gv20469300, AET3Gv21205900, AET4Gv20262400, AET5Gv20518100, AET6Gv20768400, AET6Gv20996100, AET7Gv20495400

MapMan bin: External stimuli response > gravity
Identifier: 26.3
Parent bin: External stimuli response
Child terms with annotated genes: External stimuli response > gravity > sensing and signalling (12)
